Pathway: Propanoate metabolism - Methanogenic archaeon ISO4-H5
KEGG pathway marc00640
Organism: Methanogenic archaeon ISO4-H5 (Prokaryotes > Archaea > Thermoplasmatota > unclassified Thermoplasmata)
Projected from a reference pathway through KEGG orthologs, so not all of it need apply to this organism.
Class: Metabolism > Carbohydrate metabolism

[Reactions]
Oxaloacetate + Propanoyl-CoA <=> 2-Methylcitrate. 2-Methylcitrate + CoA <=> Propanoyl-CoA + Oxaloacetate + H2O (R00931, EC 2.3.3.5). Catalysed by 2-methylcitrate synthase: AR505_0499.
(Z)-But-2-ene-1,2,3-tricarboxylate <=> (2S,3R)-3-Hydroxybutane-1,2,3-tricarboxylate. (2S,3R)-3-Hydroxybutane-1,2,3-tricarboxylate <=> (Z)-But-2-ene-1,2,3-tricarboxylate + H2O (R04425, EC 4.2.1.99). Catalysed by aconitate hydratase A / 2-methylisocitrate dehydratase: AR505_0592.
Propanoate <=> Propanoyl-CoA. ATP + Propanoate + CoA <=> ADP + Orthophosphate + Propanoyl-CoA (R00920, EC 6.2.1.13). Catalysed by acetate---CoA ligase (ADP-forming): AR505_1282.
Propanoyl-CoA => 2-Oxobutanoate. 2 Oxidized ferredoxin + 2-Oxobutanoate + CoA <=> 2 Reduced ferredoxin + Propanoyl-CoA + CO2 + 2 H+ (R01199, EC 1.2.7.1). Catalysed by pyruvate ferredoxin oxidoreductase alpha subunit: AR505_0431; pyruvate ferredoxin oxidoreductase beta subunit: AR505_0432; pyruvate ferredoxin oxidoreductase delta subunit: AR505_0430; pyruvate ferredoxin oxidoreductase gamma subunit: AR505_0429.
